Pathway: O-Antigen repeat unit biosynthesis - Bifidobacterium pullorum subsp. gallinarum
KEGG pathway bgx00542
Organism: Bifidobacterium pullorum subsp. gallinarum (Prokaryotes > Bacteria > Actinomycetota > Bifidobacterium)
Projected from a reference pathway through KEGG orthologs, so not all of it need apply to this organism.
Class: Metabolism > Glycan biosynthesis and metabolism

[Genes]
  ESN35_08170: undecaprenyl/decaprenyl-phosphate alpha-N-acetylglucosaminyl 1-phosphate transferase [K02851; EC 2.7.8.33, 2.7.8.35]
